Organism: Amycolatopsis japonica. Proteins placed by automatic annotation (unreviewed entries).

Member: 3-hydroxyacyl-CoA dehydrogenase (EC 1.1.1.35). Genes: AJAP_05490 (A0A075UM92), AJAP_25745 (A0A075V029)
  a (3S)-3-hydroxyacyl-CoA + NAD(+) = a 3-oxoacyl-CoA + NADH + H(+) [RHEA:22432]
Other members. Genes: ech1 (AJAP_20570, A0A075V2P0)

Pathway: fatty acid beta-oxidation (lipid metabolism) in Amycolatopsis japonica.
